Transport, extracellular in Rickettsia japonica YH
Subsystem of EMBL GEMs Rickettsia japonica YH, a genome-scale metabolic model of Rickettsia japonica YH. It holds 28 reactions and 8 genes.
The model file names no subsystems; reactions are grouped by the subsystem or pathway that their identifiers have in BiGG, VMH, KEGG or MetaCyc, so a group may be only a fragment of its pathway.

1. Acetoacetate transport via proton symport
   Acetoacetate [extracellular space] + H+ [extracellular space] ⇌ Acetoacetate [cytosol] + H+ [cytosol]

2. Acetaldehyde reversible transport
   Acetaldehyde [extracellular space] ⇌ Acetaldehyde [cytosol]
   Genes: none (spontaneous)

3. N-acetylneuraminate proton symport
   N-Acetylneuraminate [extracellular space] + H+ [extracellular space] → N-Acetylneuraminate [cytosol] + H+ [cytosol]
   Genes: RJP_RS06730

4. 2 oxoglutarate reversible transport via symport
   2-Oxoglutarate [extracellular space] + H+ [extracellular space] ⇌ 2-Oxoglutarate [cytosol] + H+ [cytosol]
   Genes: RJP_RS05455

5. L arganine reversible transport via proton symport
   L-Arginine [extracellular space] + H+ [extracellular space] → L-Arginine [cytosol] + H+ [cytosol]
   Genes: RJP_RS02220

6. Aspartate transport via proton symport (2 H)
   L-Aspartate [extracellular space] + 2 H+ [extracellular space] → L-Aspartate [cytosol] + 2 H+ [cytosol]
   Genes: RJP_RS01230

7. Benzoate transport (diffusion)
   Benzoate [extracellular space] ⇌ Benzoate [cytosol]
   Genes: none (spontaneous)

8. CO2 transporter via diffusion
   CO2 [extracellular space] ⇌ CO2 [cytosol]
   Genes: none (spontaneous)

9. Fumarate transport via proton symport (2 H)
   Fumarate [extracellular space] + 2 H+ [extracellular space] → Fumarate [cytosol] + 2 H+ [cytosol]
   Genes: RJP_RS01230

10. Glycerol transport via channel
   Glycerol [cytosol] ⇌ Glycerol [extracellular space]

11. H2O transport via diffusion
   H2O [extracellular space] ⇌ H2O [cytosol]
   Genes: none (spontaneous)

12. H2St
   Hydrogen sulfide [extracellular space] ⇌ Hydrogen sulfide [cytosol]
   Genes: none (spontaneous)

13. Potassium reversible transport  via proton symport
   H+ [extracellular space] + Potassium [extracellular space] → H+ [cytosol] + Potassium [cytosol]
   Genes: RJP_RS06375

14. LYStiDF
   L-Lysine [extracellular space] ⇌ L-Lysine [cytosol]

15. Malate transport via proton symport (2 H)
   2 H+ [extracellular space] + L-Malate [extracellular space] → 2 H+ [cytosol] + L-Malate [cytosol]
   Genes: RJP_RS01230

16. Sodium proton antiporter  HNA is 11
   Sodium [cytosol] + H+ [extracellular space] → H+ [cytosol] + Sodium [extracellular space]
   Genes: RJP_RS02080

17. Ammonia reversible transport
   Ammonium [extracellular space] ⇌ Ammonium [cytosol]
   Genes: none (spontaneous)

18. NMN permease
   NMN [extracellular space] → NMN [cytosol]

19. O2 transport  diffusion
   O2 [extracellular space] ⇌ O2 [cytosol]
   Genes: none (spontaneous)

20. Pantothenate sodium symporter
   Sodium [extracellular space] + (R)-Pantothenate [extracellular space] ⇌ Sodium [cytosol] + (R)-Pantothenate [cytosol]
   Genes: RJP_RS04425

21. L proline reversible transport via proton symport
   H+ [extracellular space] + L-Proline [extracellular space] ⇌ H+ [cytosol] + L-Proline [cytosol]
   Genes: RJP_RS04425 or RJP_RS06730

22. Na+/Proline-L symporter
   Sodium [extracellular space] + L-Proline [extracellular space] → Sodium [cytosol] + L-Proline [cytosol]
   Genes: RJP_RS04425

23. Spermidine transport out via proton antiport
   Spermidine [cytosol] + H+ [extracellular space] → H+ [cytosol] + Spermidine [extracellular space]
   Genes: RJP_RS05575

24. Succinate transport via proton symport (2 H)
   2 H+ [extracellular space] + Succinate [extracellular space] → 2 H+ [cytosol] + Succinate [cytosol]
   Genes: RJP_RS01230

25. Succinate transport via proton symport
   H+ [extracellular space] + Succinate [extracellular space] ⇌ H+ [cytosol] + Succinate [cytosol]
   Genes: RJP_RS01230

26. Thiamine transport in via proton symport
   H+ [extracellular space] + Thiamin [extracellular space] → H+ [cytosol] + Thiamin [cytosol]

27. L-threonine  via sodium symport
   Sodium [extracellular space] + L-Threonine [extracellular space] → Sodium [cytosol] + L-Threonine [cytosol]

28. Uracil transport via facilated diffusion
   Uracil [extracellular space] ⇌ Uracil [cytosol]

Genes: RJP_RS06730, RJP_RS05455, RJP_RS02220, RJP_RS01230, RJP_RS06375, RJP_RS02080, RJP_RS04425, RJP_RS05575